EMBL GEMs Olleya marilimosa CAM030: Methylglyoxal Metabolism
Organism: Olleya marilimosa CAM030
3 reactions and 4 genes.
The model file names no subsystems; reactions are grouped by the subsystem or pathway that their identifiers have in BiGG, VMH, KEGG or MetaCyc, so a group may be only a fragment of its pathway.

1. Hydroxyacylglutathione hydrolase (GLYOX), EC 3.1.2.6
   H2O + (R)-S-Lactoylglutathione => Reduced glutathione + H+ + D-Lactate  (cytosol)
   Genes: M890_RS0108060

2. Methylglyoxal synthase (MGSA), EC 4.2.3.3
   Dihydroxyacetone phosphate => Methylglyoxal + Phosphate  (cytosol)
   Genes: M890_RS0103690 or M890_RS0110760 (can also be spontaneous)

3. Aldose reductase (methylglyoxal) (ALR2), EC 1.1.1.-
   H+ + Methylglyoxal + NADPH => Acetol + NADP+  (cytosol)
   Genes: M890_RS0112945